Primary bile acid biosynthesis in unclassified Bacteroidales (metagenomic species pangenome msp_1978)
Subsystem of Gut microbiome atlas model msp_1978, a genome-scale metabolic model of unclassified Bacteroidales (metagenomic species pangenome msp_1978). It holds 10 reactions.
The model file names no subsystems; reactions are grouped by the subsystem or pathway that their identifiers have in BiGG, VMH, KEGG or MetaCyc, so a group may be only a fragment of its pathway.

1. Taurocholate amidohydrolase (rxn02015), EC 3.5.1.24
   H2O + Taurocholate <=> Taurine + Cholate  (cytosol)

2. chenodeoxycholoyltaurine amidohydrolase (rxn02796), EC 3.5.1.24, 3.5.1.74
   H2O + Taurochenodeoxycholate <=> Taurine + Chenodiol  (cytosol)

3. Chenodeoxycholate:CoA ligase (AMP-forming) (rxn02794), EC 6.2.1.7
   ATP + CoA + H+ + Chenodiol => PPi + AMP + Chenodeoxycholoyl-CoA  (cytosol)

4. Glycochenodeoxycholate amidohydrolase (rxn02795), EC 3.5.1.24
   H2O + Glycochenodeoxycholate <=> Glycine + Chenodiol  (cytosol)

5. Glycocholate amidohydrolase (rxn04068), EC 3.5.1.24
   H2O + Glycocholate <=> Glycine + Cholate  (cytosol)

6. Cholate:CoA ligase (AMP-forming) (rxn02014), EC 6.2.1.7
   ATP + CoA + H+ + Cholate => PPi + AMP + Choloyl-CoA  (cytosol)

7. 3alpha,7alpha-Dihydroxy-5beta-cholestane:NAD+ oxidoreductase (rxn03292), EC 1.1.1.50, 1.1.1.53
   NADH + H+ + 7alpha-Hydroxy-5beta-cholestan-3-one => NAD + 5beta-Cholestane-3alpha,7alpha-diol  (cytosol)

8. 3alpha,7alpha-Dihydroxy-5beta-cholestane:NADP+ oxidoreductase (rxn03293), EC 1.1.1.50, 1.1.1.53
   NADPH + H+ + 7alpha-Hydroxy-5beta-cholestan-3-one => NADP + 5beta-Cholestane-3alpha,7alpha-diol  (cytosol)

9. 3alpha,7alpha,12alpha-Trihydroxy-5beta-cholestane:NAD+ (rxn03295), EC 1.1.1.50, 1.1.1.53
   NADH + H+ + 7alpha,12alpha-Dihydroxy-5beta-cholestan-3-one => NAD + 3alpha,7alpha,12alpha-Trihydroxycoprostane  (cytosol)

10. 3alpha,7alpha,12alpha-Trihydroxy-5beta-cholestane:NADP+ (rxn03296), EC 1.1.1.50, 1.1.1.53
   NADPH + H+ + 7alpha,12alpha-Dihydroxy-5beta-cholestan-3-one => NADP + 3alpha,7alpha,12alpha-Trihydroxycoprostane  (cytosol)